# Escherichia coli WCHEC96200

Carbohydrate-active enzymes of this genome, by CAZy family (locus or protein name [GenBank protein]).
Taxonomy ID: 562
Lineage: cellular organisms; Bacteria; Pseudomonadati; Pseudomonadota; Gammaproteobacteria; Enterobacterales; Enterobacteriaceae; Escherichia
Glycoside Hydrolases (GH) in 53 proteins; GlycosylTransferases (GT) in 40 proteins; Carbohydrate Esterases (CE) in 5 proteins; Carbohydrate-Binding Modules (CBM) in 8 proteins

GH1 (3): DBR04_23760 [AXN88040.1]; DBR04_04440 [AXN83688.1]; DBR04_22915 [AXN86918.2]
GH2 (3): DBR04_21380 [AXN86652.1]; DBR04_03765 [AXN83561.1]; DBR04_11385 [AXN84904.1]
GH3 (2): DBR04_26960 (BglX) [AXN87652.1]; DBR04_07000 [AXN84134.1]
GH4 (3): DBR04_03135 [AXN83445.1]; DBR04_15520 [AXN85617.1]; DBR04_17950 [AXN86040.1]
GH8 (1): DBR04_18950 [AXN86218.1]
GH13 (4): DBR04_02115 [AXN83260.1]; DBR04_05505 [AXN83872.1]; DBR04_18685 [AXN86172.1]; DBR04_14385 (TreC) [AXN85426.1]
GH23 (5): DBR04_24430 (MltF) [AXN87182.1]; DBR04_22585 [AXN86856.1]; DBR04_25785 [AXN87431.1]; DBR04_06265 [AXN84003.1]; DBR04_13310 [AXN85247.1]
GH23+CBM50+CBM50 (1): DBR04_12120 [AXN85031.1]
GH24 (3): DBR04_08945 [AXN84487.1]; DBR04_04165 [AXN83637.1]; DBR04_06720 [AXN84083.1]
GH25 (1): DBR04_27110 [AXN87681.1]
GH31 (4): DBR04_16900 [AXN85861.1]; DBR04_18205 [AXN86080.1]; DBR04_18165 [AXN86074.1]; DBR04_08520 [AXN84410.2]
GH32 (2): DBR04_25440 [AXN87366.1]; DBR04_22535 [AXN86847.1]
GH36 (1): DBR04_22545 [AXN86849.1]
GH37 (2): DBR04_06215 [AXN83994.1]; DBR04_19025 (TreF) [AXN86230.1]
GH38 (1): DBR04_09415 [AXN84566.1]
GH63 (1): DBR04_21360 [AXN86648.1]
GH65 (1): DBR04_05470 [AXN83865.1]
GH73 (1): DBR04_07150 (FlgJ) [AXN84164.1]
GH77 (1): DBR04_19690 [AXN86348.1]
GH102 (1): DBR04_23205 [AXN86965.1]
GH103 (1): DBR04_23835 [AXN87084.1]
GH104 (2): DBR04_25690 [AXN87414.1]; DBR04_27295 [AXN87716.1]
GH127 (1): DBR04_18610 [AXN86157.1]
GH186 (2): DBR04_07310 (MdoG) [AXN87903.1]; DBR04_05115 [AXN83805.1]
GHnc (3): DBR04_01100 [AXN83070.1]; DBR04_18690 [AXN86173.1]; DBR04_07050 (YceG) [AXN84144.1]
GT2 (10): DBR04_27675 (fragment) [AXN88070.1]; DBR04_27665 [AXN87787.1]; DBR04_27530 (WcaA) [AXN87760.1]; DBR04_27550 (WcaE) [AXN87764.1]; DBR04_26280 [AXN87525.1]; DBR04_07305 (MdoH) [AXN84195.1]; DBR04_07430 (PgaC) [AXN84214.1]; DBR04_18940 [AXN86216.1]; DBR04_11300 [AXN84890.1]; DBR04_18445 [AXN86125.1]
GT4 (5): DBR04_27605 (WcaL) [AXN87775.1]; DBR04_27670 [AXN87788.1]; DBR04_27575 (WcaI) [AXN87769.1]; DBR04_27540 (WcaC) [AXN87762.1]; DBR04_18380 [AXN86113.1]
GT5 (1): DBR04_19610 [AXN86336.1]
GT8 (2): DBR04_18405 [AXN86117.1]; DBR04_18390 [AXN86115.1]
GT9 (3): DBR04_18420 (RfaC) [AXN86120.1]; DBR04_18425 [AXN86121.1]; DBR04_18375 (RfaQ) [AXN86112.1]
GT19 (1): DBR04_12270 [AXN85054.1]
GT20 (1): DBR04_02280 [AXN83288.1]
GT25 (1): DBR04_18410 [AXN86118.1]
GT26 (1): DBR04_17375 [AXN85942.1]
GT28 (1): DBR04_12750 [AXN85144.1]
GT30 (1): DBR04_18370 [AXN86111.1]
GT35 (2): DBR04_19685 [AXN86347.1]; DBR04_19615 [AXN86337.1]
GT51 (4): DBR04_24630 [AXN87220.1]; DBR04_20705 [AXN86534.1]; DBR04_12440 [AXN85086.1]; DBR04_19820 [AXN86372.1]
GT56 (1): DBR04_17385 [AXN85944.1]
GT83 (1): DBR04_26265 [AXN87522.1]
GT107+GT107 (1): DBR04_22095 [AXN86782.1]
GT119 (2): DBR04_09860 (MrdB) [AXN84640.1]; DBR04_12755 (FtsW) [AXN85145.1]
GT120 (1): DBR04_17380 (WzyE) [AXN85943.1]
GT121 (1): DBR04_18415 [AXN86119.1]
CE8 (1): DBR04_09125 [AXN84518.1]
CE9 (2): DBR04_09695 [AXN84617.1]; DBR04_21065 (NagA) [AXN86598.1]
CE11 (1): DBR04_12720 [AXN85138.1]
CEnc (1): DBR04_13790 [AXN87959.1]
CBM34+GH13 (1): DBR04_11080 (MalZ) [AXN84852.2]
CBM48+GH13 (2): DBR04_19600 [AXN86334.1]; DBR04_19595 [AXN86333.1]
CBM50 (4): DBR04_23595 (NlpD) [AXN87040.1]; DBR04_23005 [AXN86934.1]; DBR04_24015 (LysM) [AXN87115.1]; DBR04_02475 (MepM) [AXN83324.1]